# Protein biosynthesis > ribosome biogenesis > small ribosomal subunit (SSU) > SSU processome > pre-40S ribosomal subunit nuclear export > protein kinase (RIO2)

Organism: Chenopodium quinoa
Source: MapMan bin assignment (MapMan store resource 546)

Genes assigned to this bin (2):
- aur62020079-ra
- aur62001702-ra

Identifier: 17.1.3.2.2.3
Parent bin: Protein biosynthesis > ribosome biogenesis > small ribosomal subunit (SSU) > SSU processome > pre-40S ribosomal subunit nuclear export
